Organism: Desulfurococcus mucosus DSM 2162. Proteins placed by automatic annotation (unreviewed entries).

Sub-pathway: L-threonine from L-aspartate
Step 5 of 5: threonine synthase (EC 4.2.3.1). Genes: Desmu_0356 (E8R849)
  O-phospho-L-homoserine + H2O = L-threonine + phosphate [RHEA:10840]

Pathway: L-threonine biosynthesis (amino-acid biosynthesis) in Desulfurococcus mucosus DSM 2162.
